Organism: Homo sapiens

Components:
ZBTB7B (Zinc finger and BTB domain-containing protein 7B, UniProt O15156)
NF1 (Neurofibromin, UniProt P21359)
SOX18 (Transcription factor SOX-18, UniProt P35713)
PWWP2B (PWWP domain-containing protein 2B, UniProt Q6NUJ5)
RSRC2 (Arginine/serine-rich coiled-coil protein 2, UniProt Q7L4I2)
P4HA3 (Prolyl 4-hydroxylase subunit alpha-3, UniProt Q7Z4N8)
KIF21A (Kinesin-like protein KIF21A, UniProt Q7Z4S6)
AGAP1 (Arf-GAP with GTPase, ANK repeat and PH domain-containing protein 1, UniProt Q9UPQ3)

hu.MAP: huMAP3_08290.1
Evidence: machine learning method evidence used in automatic assertion (ECO:0008004)

Complex: Predicted complex AGAP1-KIF21A-NF1-P4HA3 and others
Complex Portal accession: CPX-17827